AMP biosynthesis via de novo pathway in Flavobacterium nackdongense

Class: Purine metabolism. Proteins placed by automatic annotation (unreviewed entries).

Sub-pathway: AMP from IMP
Step 1 of 2: adenylosuccinate synthase (EC 6.3.4.4). Genes: purA (E1750_15055, A0A4P6YHK3)
  IMP + L-aspartate + GTP = N(6)-(1,2-dicarboxyethyl)-AMP + GDP + phosphate + 2 H(+) [RHEA:15753]
Step 2 of 2: adenylosuccinate lyase (EC 4.3.2.2). Genes: purB (E1750_05415, A0A4P6Y8S3)
  N(6)-(1,2-dicarboxyethyl)-AMP = fumarate + AMP [RHEA:16853]
  (2S)-2-[5-amino-1-(5-phospho-beta-D-ribosyl)imidazole-4-carboxamido]succinate = 5-amino-1-(5-phospho-beta-D-ribosyl)imidazole-4-carboxamide + fumarate [RHEA:23920]
